phaeogem Laminaria digitata MALE: pentose phosphate pathway (oxidative branch) I
Organism: Laminaria digitata
3 reactions and 26 genes.

1. D-Glucose-6-phosphate:NADP+ 1-oxoreductase
   D-glucopyranose 6-phosphate + NADP+ -> 6-phospho D-glucono-1,5-lactone + NADPH + H+  (cytosol)
   Genes: (L_digitata_M_contig4717_1_1) or (L_digitata_M_contig32144_1_1) or (L_digitata_M_contig6112_3_1) or (L_digitata_M_contig32144_1_1 and L_digitata_M_contig26650_1_1 and L_digitata_M_contig46566_1_1) or (L_digitata_M_contig26650_1_1 and L_digitata_M_contig46566_1_1) or (L_digitata_M_contig129735_1_1)

2. 6-Phospho-D-glucono-1,5-lactone lactonohydrolase
   6-phospho D-glucono-1,5-lactone + H2O -> H+ + D-gluconate 6-phosphate  (cytosol)
   Genes: (L_digitata_M_contig128749_1_1) or (L_digitata_M_contig129735_1_1) or (L_digitata_M_contig100833_1_1 and L_digitata_M_contig154499_1_1)

3. 6-Phospho-D-gluconate:NADP+ 2-oxidoreductase (decarboxylating)
   D-gluconate 6-phosphate + NADP+ -> D-ribulose 5-phosphate + CO2 + NADPH  (cytosol)
   Genes: (L_digitata_M_contig113630_1_1 and L_digitata_M_contig35385_1_1) or (L_digitata_M_contig77343_1_1 and L_digitata_M_contig48804_2_1 and L_digitata_M_contig84092_2_1 and L_digitata_M_contig121468_1_1 and L_digitata_M_contig140963_1_1 and L_digitata_M_contig71622_1_1 and L_digitata_M_contig48195_1_1 and L_digitata_M_contig116693_1_1) or (L_digitata_M_contig2576_1_1) or (L_digitata_M_contig7589_1_1) or (L_digitata_M_contig114422_2_1) or (L_digitata_M_contig3245_1_1) or (L_digitata_M_contig28820_1_1) or (L_digitata_M_contig37386_1_1) or (L_digitata_M_contig109948_1_1)